One subsystem of Path2Models BMID000000140346, a genome-scale metabolic model of Blochmannia floridanus: 1 reaction and 1 gene.
The model assigns no subsystems; reactions are grouped by the KEGG pathway of their KEGG reaction, so a group may be only a fragment of its pathway. Arrows are two-way because the pipeline did not curate directions.

1. L-glutamate:NAD+ oxidoreductase (deaminating), EC 1.4.1.2, 1.4.1.3, 1.4.1.4
   H2O + NAD(+) + L-glutamate ⇌ H(+) + NADH(2-) + NH4(+) + 2-oxoglutarate  (intracellular)
   Genes: Bfl422

Subsystem: Taurine and hypotaurine metabolism